Organism: Linnemannia elongata AG-77. Proteins placed by automatic annotation (unreviewed entries).

Sub-pathway: L-threonine from L-aspartate
Step 2 of 5: aspartate-semialdehyde dehydrogenase (EC 1.2.1.11). Genes: K457DRAFT_94525 (A0A197JXX6)
  L-aspartate 4-semialdehyde + phosphate + NADP(+) = 4-phospho-L-aspartate + NADPH + H(+) [RHEA:24284]
Step 3 of 5: homoserine dehydrogenase (EC 1.1.1.3). Genes: K457DRAFT_1755495 (A0A197K1G2)
  L-homoserine + NADP(+) = L-aspartate 4-semialdehyde + NADPH + H(+) [RHEA:15761]
Step 4 of 5: homoserine kinase (EC 2.7.1.39). Genes: K457DRAFT_135857 (A0A197K2J4)
  L-homoserine + ATP = O-phospho-L-homoserine + ADP + H(+) [RHEA:13985]

Not placed at a step:
Other members. Genes: K457DRAFT_133227 (A0A197KDK9)

Pathway: L-threonine biosynthesis (amino-acid biosynthesis) in Linnemannia elongata AG-77.
